Lipid metabolism > fatty acid biosynthesis > plastidial fatty acid synthase (ptFAS) system > ketoacyl-ACP synthase (ptKAS) activities > ketoacyl-ACP synthase I
Selaginella moellendorffii, MapMan bin assignment (PLAZA 5.0)

Identifier: 5.1.4.2.1
Parent bin: Lipid metabolism > fatty acid biosynthesis > plastidial fatty acid synthase (ptFAS) system > ketoacyl-ACP synthase (ptKAS) activities

Genes assigned to this bin (3):
- SMO367G0392
- SMO343G0087
- SMO116G0291
